MapMan bin: RNA biosynthesis > organelle machinery > RNA polymerase activities > plastid-encoded RNA polymerase (PEP) complex > essential co-factor components > component PAP5/TAC12
Species: Medicago truncatula
Database: MapMan bin assignment (PLAZA 5.0)
Identifier: 15.6.1.2.2.5
Parent bin: RNA biosynthesis > organelle machinery > RNA polymerase activities > plastid-encoded RNA polymerase (PEP) complex > essential co-factor components

Genes assigned to this bin (1):
- Medtr2g018740
